Organism: Oryza sativa Japonica Group
Source: MapMan bin assignment (MapMan store resource 541)

Genes assigned to this bin (4):
- LOC9266221 (O-fucosyltransferase 9)
- LOC4327396 (protein ESMERALDA 1)
- LOC4351641 (O-fucosyltransferase 9)
- LOC4339009 (protein ESMERALDA 1)

MapMan bin: Cell wall organisation > pectin > modification and degradation > pectin-dependent cell adhesion > fucosyl transferase (ESMD)
Identifier: 21.3.5.5.3
Parent bin: Cell wall organisation > pectin > modification and degradation > pectin-dependent cell adhesion
